Galactose metabolism in Blautia sp. CAG:52 & SG-772 & sp. 2789STDY5834917 (metagenomic species pangenome msp_0142)
Subsystem of Gut microbiome atlas model msp_0142, a genome-scale metabolic model of Blautia sp. CAG:52 & SG-772 & sp. 2789STDY5834917 (metagenomic species pangenome msp_0142). It holds 22 reactions.
The model file names no subsystems; reactions are grouped by the subsystem or pathway that their identifiers have in BiGG, VMH, KEGG or MetaCyc, so a group may be only a fragment of its pathway.

reaction | equation | compartment | EC | gene rule | PMID
UDPglucose 4-epimerase | UDP-glucose ⇌ UDP-galactose | cytosol | 5.1.3.2 | - | -
UDP-D-galactopyranose furanomutase | UDP-galactose ⇌ UDP-D-galacto-1,4-furanose | cytosol | 5.4.99.9 | - | -
UDPglucose:alpha-D-galactose-1-phosphate uridylyltransferase | UDP-glucose + D-Galactose 1-phosphate ⇌ UDP-galactose + Glucose-1-phosphate | cytosol | 2.7.7.12 | - | -
Galactosylglycerol galactohydrolase | H2O + Galactosylglycerol → Glycerol + Galactose | cytosol | 3.2.1.22 | - | -
ATP:D-galactose 1-phosphotransferase | ATP + Galactose → ADP + D-Galactose 1-phosphate | cytosol | 2.7.1.6 | - | -
1-alpha-D-Galactosyl-myo-inositol galactohydrolase | H2O + Galactinol → Galactose + L-Inositol | cytosol | 3.2.1.22 | - | -
Epimelibiose galactohydrolase | H2O + Epimelibiose → Galactose + D-Mannose | cytosol | 3.2.1.22 | - | -
Melibiitol galactohydrolase | H2O + Melibiitol → Galactose + Sorbitol | cytosol | 3.2.1.22 | - | -
ATP:D-tagatose-6-phosphate 1-phosphotransferase | ATP + D-Tagatose 6-phosphate → ADP + D-Tagatose 1,6-biphosphate | cytosol | 2.7.1.11, 2.7.1.144, 2.7.1.145, 2.7.1.56 | - | -
D-Tagatose 1,6-bisphosphate triosephosphate lyase | D-Tagatose 1,6-biphosphate ⇌ Glycerone-phosphate + Glyceraldehyde3-phosphate | cytosol | 4.1.2.40 | - | -
ITP:D-Tagatose 6-phosphate 1-phosphotransferase | ITP + D-Tagatose 6-phosphate ⇌ IDP + D-Tagatose 1,6-biphosphate | cytosol | 2.7.1.11 | - | -
CTP:D-Tagatose 6-phosphate 1-phosphotransferase | CTP + D-Tagatose 6-phosphate → CDP + D-Tagatose 1,6-biphosphate | cytosol | 2.7.1.11 | - | -
UTP:D-Tagatose 6-phosphate 1-phosphotransferase | UTP + D-Tagatose 6-phosphate → UDP + D-Tagatose 1,6-biphosphate | cytosol | 2.7.1.11 | - | -
ATP:2-dehydro-3-deoxy-galactonokinase | ATP + 2-Dehydro-3-deoxy-D-galactonate → ADP + 2-Dehydro-3-deoxy-D-galactonate 6-phosphate | cytosol | 2.7.1.58 | - | -
a-galactosidase (stachyose) | H2O + Stachyose → Galactose + Melitose | cytosol | 3.2.1.22 | - | -
Raffinose galactohydrolase | H2O + Melitose → Sucrose + Galactose | cytosol | 3.2.1.22 | - | -
alpha-D-Glucoside glucohydrolase | H2O + Sucrose → D-Glucose + D-Fructose | cytosol | 3.2.1.20, 3.2.1.26, 3.2.1.48 | - | -
Raffinose fructohydrolase | H2O + Melitose → D-Fructose + Melibiose | cytosol | 3.2.1.26 | - | -
alpha-D-Glucoside glucohydrolase | H2O + Melibiose → D-Glucose + Galactose | cytosol | 3.2.1.20, 3.2.1.22 | - | -
Stachyose fructohydrolase | H2O + Stachyose → D-Fructose + Manninotriose | cytosol | 3.2.1.26 | - | -
rxn03838 | H2O + Manninotriose → Galactose + Melibiose | cytosol | 3.2.1.22 | - | -
Protein-N(pai)-phosphohistidine:sugar N(pai)-phosphotransferase | H+ + Dulcose + Protein N-pros-phosphohistidine → Galactitol 1-phosphate + Protein histidine | cytosol | 2.7.1.69 | - | -